Organism: Oryza sativa Japonica Group
Source: PlantRegMap

Genes with the motif in their promoter (708):
LOC_Os07g05680, LOC_Os08g15570, LOC_Os12g35200, LOC_Os09g03710, LOC_Os06g48360, ChrUn.fgenesh.gene.46, LOC_Os12g37970, LOC_Os01g23770, LOC_Os09g04520, LOC_Os05g02860, LOC_Os05g25990, LOC_Os03g35620, LOC_Os02g58710, LOC_Os02g35280, LOC_Os06g08550, LOC_Os05g26660, LOC_Os05g37270, LOC_Os02g40690, LOC_Os05g05470, LOC_Os09g39720, LOC_Os06g12270, LOC_Os08g19114, LOC_Os10g38600, LOC_Os06g41780, LOC_Os11g21860,
LOC_Os08g29930, LOC_Os04g33830, LOC_Os08g08920, LOC_Os04g21140, LOC_Os08g13540, LOC_Os12g14910, LOC_Os04g03940, LOC_Os06g27750, LOC_Os08g33260, LOC_Os05g20350, LOC_Os07g04580, LOC_Os10g08820, LOC_Os06g16070, LOC_Os12g14900, LOC_Os02g07290, LOC_Os01g23760, LOC_Os05g43990, LOC_Os01g66330, LOC_Os04g14920, LOC_Os01g51400, LOC_Os11g12400, LOC_Os11g04330, LOC_Os05g44660, LOC_Os01g02770, LOC_Os02g52990,
LOC_Os11g22750, LOC_Os11g10840, LOC_Os08g15278, LOC_Os10g17050, LOC_Os08g13750, LOC_Os09g20760, LOC_Os07g11130, LOC_Os04g08250, LOC_Os10g14950, LOC_Os06g51380, LOC_Os01g73662, LOC_Os06g15530, LOC_Os09g37580, LOC_Os02g23823, LOC_Os07g24150, LOC_Os05g02340, LOC_Os04g28630, LOC_Os04g09284, LOC_Os12g17860, LOC_Os10g35360, LOC_Os04g49020, LOC_Os01g40730, LOC_Os09g22120, LOC_Os01g28950, LOC_Os12g31190,
LOC_Os07g45930, LOC_Os07g14230, LOC_Os02g01360, LOC_Os04g06850, LOC_Os03g12370, LOC_Os09g34847, LOC_Os01g14020, LOC_Os03g40260, LOC_Os12g20210, LOC_Os11g23100, LOC_Os04g22510, LOC_Os05g44460, LOC_Os07g06274, LOC_Os07g47740, LOC_Os01g64130, LOC_Os07g03120, LOC_Os01g34780, LOC_Os04g23020, LOC_Os12g23230, LOC_Os04g24030, LOC_Os11g19830, LOC_Os08g40270, LOC_Os04g16550, LOC_Os02g21780, LOC_Os10g21214,
LOC_Os05g31440, LOC_Os11g44070, LOC_Os07g25090, LOC_Os03g26350, LOC_Os05g04520, LOC_Os11g07730, LOC_Os04g10180, LOC_Os12g24990, LOC_Os03g55980, LOC_Os01g42490, LOC_Os11g05070, LOC_Os08g27320, LOC_Os04g13040, LOC_Os06g27930, LOC_Os08g13620, LOC_Os03g24530, LOC_Os10g22240, LOC_Os10g32649, LOC_Os09g32920, LOC_Os01g06420, LOC_Os01g13490, LOC_Os06g34610, LOC_Os08g15350, LOC_Os02g29070, LOC_Os10g04240,
LOC_Os02g15200, LOC_Os08g22610, LOC_Os07g26790, LOC_Os06g14590, LOC_Os07g46270, LOC_Os10g42999, LOC_Os12g28290, LOC_Os08g24270, LOC_Os09g02729, LOC_Os05g05000, LOC_Os10g12232, LOC_Os03g07490, NINJA2, LOC_Os01g28300, LOC_Os09g21610, LOC_Os09g37800, LOC_Os03g04040, LOC_Os06g47380, LOC_Os12g27710, LOC_Os06g48450, LOC_Os04g26530, LOC_Os03g36350, LOC_Os10g13980, LOC_Os06g14700, LOC_Os05g41850,
LOC_Os09g09680, LOC_Os06g33840, LOC_Os01g43540, LOC_Os01g35390, LOC_Os11g32100, LOC_Os09g22280, LOC_Os02g33280, LOC_Os04g18720, LOC_Os05g40350, LOC_Os01g45250, LOC_Os11g05000, LOC_Os12g28150, LOC_Os01g06160, LOC_Os06g37720, LOC_Os09g39290, LOC_Os07g14250, LOC_Os06g33780, LOC_Os10g30660, LOC_Os04g51230, LOC_Os06g29760, LOC_Os12g23920, LOC_Os04g16560, LOC_Os11g29430, LOC_Os05g33020, LOC_Os09g08540,
LOC_Os04g12970, LOC_Os09g28850, LOC_Os08g33220, LOC_Os05g10960, LOC_Os03g04780, LOC_Os07g41730, LOC_Os03g07060, LOC_Os08g38140, LOC_Os07g08300, LOC_Os05g34870, LOC_Os09g01340, LOC_Os06g26300, LOC_Os08g40450, LOC_Os06g31310, LOC_Os03g55740, LOC_Os09g27760, LOC_Os03g32360, LOC_Os10g02180, LOC_Os07g22090, LOC_Os04g19410, LOC_Os06g29030, LOC_Os11g26640, LOC_Os07g12940, LOC_Os12g33330, LOC_Os03g35630,
LOC_Os08g07220, LOC_Os04g40120, LOC_Os01g35740, LOC_Os01g64220, LOC_Os01g35160, LOC_Os02g58040, LOC_Os02g25430, LOC_Os07g17680, LOC_Os01g38790, LOC_Os01g39120, LOC_Os06g36110, LOC_Os09g09500, LOC_Os12g28380, LOC_Os02g57000, LOC_Os01g54950, LOC_Os06g35460, LOC_Os04g05210, LOC_Os08g40870, LOC_Os11g43100, LOC_Os08g06478, LOC_Os01g35090, LOC_Os02g18000, LOC_Os01g48430, LOC_Os01g22300, LOC_Os02g35890,
LOC_Os05g35300, LOC_Os09g03350, LOC_Os04g30640, LOC_Os10g32780, LOC_Os04g23060, LOC_Os05g48416, LOC_Os02g35830, LOC_Os12g33680, LOC_Os06g50270, LOC_Os01g57270, LOC_Os05g04980, LOC_Os02g36880, LOC_Os07g26300, LOC_Os02g19420, LOC_Os08g45000, LOC_Os05g15990, LOC_Os08g24650, LOC_Os09g01850, LOC_Os04g36590, LOC_Os04g59180, LOC_Os06g37935, LOC_Os09g16670, LOC_Os11g28700, LOC_Os01g56570, LOC_Os02g06790,
LOC_Os05g33010, LOC_Os05g30270, LOC_Os01g37970, LOC_Os07g45420, LOC_Os12g13800, LOC_Os05g15970, LOC_Os03g24090, LOC_Os05g06290, LOC_Os05g35430, LOC_Os01g41660, LOC_Os06g12710, LOC_Os11g45750, LOC_Os01g08370, LOC_Os04g24590, LOC_Os07g04090, LOC_Os09g15560, LOC_Os01g50680, LOC_Os08g19440, LOC_Os03g58730, LOC_Os08g06290, LOC_Os03g29650, LOC_Os01g02810, LOC_Os10g38340, LOC_Os05g48850, LOC_Os04g24998,
LOC_Os10g29120, LOC_Os09g02190, LOC_Os05g06450, LOC_Os04g16370, LOC_Os07g30580, LOC_Os03g56660, LOC_Os10g02190, LOC_Os06g45240, LOC_Os01g06410, LOC_Os05g01080, LOC_Os03g52560, LOC_Os02g37120, LOC_Os01g27960, LOC_Os06g14140, LOC_Os09g11040, LOC_Os08g39170, LOC_Os04g42920, LOC_Os06g31589, LOC_Os11g30650, LOC_Os06g46030, LOC_Os11g42320, LOC_Os11g15090, LOC_Os04g45200, LOC_Os08g29940, LOC_Os04g27240,
ChrSy.fgenesh.gene.22, LOC_Os06g34400, LOC_Os01g32940, LOC_Os03g25640, LOC_Os11g29600, LOC_Os05g11980, LOC_Os03g03390, LOC_Os08g08000, LOC_Os03g58420, LOC_Os11g43370, LOC_Os01g54890, LOC_Os03g38810, LOC_Os01g22630, LOC_Os11g25100, LOC_Os01g73960, LOC_Os10g41550, LOC_Os11g17230, LOC_Os05g26060, LOC_Os04g02570, LOC_Os11g39320, LOC_Os05g48790, LOC_Os03g05030, LOC_Os01g45360, LOC_Os07g04590, LOC_Os01g40290,
LOC_Os11g36005, LOC_Os05g16700, LOC_Os07g07840, LOC_Os01g40340, LOC_Os06g50250, LOC_Os03g38960, LOC_Os04g23180, LOC_Os05g07540, LOC_Os04g05270, LOC_Os01g27820, LOC_Os01g02230, LOC_Os06g27530, LOC_Os10g13400, LOC_Os11g21850, LOC_Os12g26760, LOC_Os06g31790, LOC_Os04g05630, LOC_Os01g43080, LOC_Os03g33319, LOC_Os09g03830, LOC_Os09g14480, LOC_Os06g38420, LOC_Os02g10440, LOC_Os12g17350, LOC_Os01g23110,
LOC_Os07g22680, LOC_Os03g17420, LOC_Os09g39320, LOC_Os11g27620, LOC_Os02g17570, LOC_Os09g01560, LOC_Os05g18930, LOC_Os10g24740, LOC_Os08g05930, LOC_Os09g08870, LOC_Os08g05120, LOC_Os03g11570, LOC_Os02g38270, LOC_Os06g22770, LOC_Os11g26010, LOC_Os01g11360, LOC_Os11g41760, LOC_Os04g11200, LOC_Os04g10850, LOC_Os10g39000, LOC_Os05g24340, LOC_Os06g45300, LOC_Os05g43000, LOC_Os06g34870, LOC_Os03g36030,
LOC_Os03g34290, LOC_Os04g19920, LOC_Os08g09370, LOC_Os11g05930, LOC_Os04g16390, LOC_Os10g33460, LOC_Os05g35770, LOC_Os01g52470, LOC_Os10g33010, LOC_Os08g10060, LOC_Os04g13030, LOC_Os01g36180, LOC_Os04g24040, LOC_Os03g10140, LOC_Os03g57370, LOC_Os10g20570, LOC_Os08g02560, LOC_Os07g25880, LOC_Os06g30660, LOC_Os08g28170, LOC_Os03g27019, LOC_Os07g06380, LOC_Os06g26310, LOC_Os01g37250, LOC_Os01g21220,
LOC_Os03g43060, LOC_Os02g50450, LOC_Os06g14610, LOC_Os10g06720, LOC_Os10g40150, LOC_Os12g09620, LOC_Os11g33070, LOC_Os04g11890, LOC_Os03g14500, LOC_Os10g16750, LOC_Os01g04880, LOC_Os01g40360, LOC_Os12g03594, LOC_Os04g06620, LOC_Os05g05780, LOC_Os02g24628, LOC_Os07g29550, LOC_Os03g17000, LOC_Os06g23460, LOC_Os12g39610, LOC_Os09g09870, LOC_Os05g33130, LOC_Os07g04810, LOC_Os09g23120, LOC_Os05g46570,
LOC_Os11g34510, LOC_Os01g41565, LOC_Os10g01360, LOC_Os01g48300, LOC_Os07g08040, LOC_Os08g03230, LOC_Os05g02030, LOC_Os01g02690, LOC_Os02g20240, LOC_Os01g39380, LOC_Os12g24420, LOC_Os10g17250, LOC_Os04g07020, LOC_Os06g16440, LOC_Os01g47220, ChrSy.fgenesh.gene.21, LOC_Os08g12390, LOC_Os09g11100, LOC_Os06g12290, LOC_Os11g40070, LOC_Os04g09690, LOC_Os08g24870, LOC_Os12g14010, LOC_Os03g46790, LOC_Os04g02500,
LOC_Os03g19640, LOC_Os05g22718, LOC_Os06g09820, LOC_Os12g24430, LOC_Os06g48420, LOC_Os05g24560, LOC_Os12g21780, LOC_Os10g37700, LOC_Os03g11750, LOC_Os06g33890, LOC_Os01g09090, LOC_Os04g08150, LOC_Os06g37740, LOC_Os04g48150, LOC_Os01g14450, LOC_Os04g05670, LOC_Os11g24930, LOC_Os09g22360, LOC_Os07g48120, LOC_Os01g33410, LOC_Os01g09600, LOC_Os12g23130, LOC_Os11g04960, LOC_Os07g27680, LOC_Os06g33280,
LOC_Os05g32830, LOC_Os04g46200, LOC_Os04g05140, LOC_Os01g41460, LOC_Os03g03250, LOC_Os08g27280, LOC_Os12g37350, LOC_Os01g68930, LOC_Os08g17030, LOC_Os03g52460, LOC_Os03g31650, LOC_Os06g50410, LOC_Os08g02570, LOC_Os04g19900, LOC_Os06g48410, LOC_Os11g06350, LOC_Os05g40384, LOC_Os05g04420, LOC_Os01g56580, LOC_Os03g61650, LOC_Os04g07300, LOC_Os06g29140, LOC_Os03g56060, LOC_Os08g28319, LOC_Os06g34670,
LOC_Os02g28790, LOC_Os11g44600, LOC_Os08g41890, LOC_Os08g37530, LOC_Os10g29110, LOC_Os05g30570, LOC_Os06g50809, LOC_Os07g08690, LOC_Os03g64380, LOC_Os03g40220, LOC_Os01g23100, LOC_Os04g12950, LOC_Os06g45520, LOC_Os06g39470, LOC_Os04g15630, LOC_Os04g12660, LOC_Os07g11070, LOC_Os12g17200, LOC_Os01g04270, LOC_Os06g28124, LOC_Os09g04420, LOC_Os01g22620, LOC_Os01g57450, LOC_Os07g43220, LOC_Os12g28190,
LOC_Os01g35360, LOC_Os12g14260, LOC_Os06g15070, LOC_Os01g56710, LOC_Os05g50280, LOC_Os01g14720, LOC_Os07g13680, LOC_Os08g42730, LOC_Os01g15830, LOC_Os12g23660, LOC_Os04g15610, LOC_Os06g09890, LOC_Os10g32080, LOC_Os05g45570, LOC_Os05g24250, LOC_Os06g48470, LOC_Os02g07540, LOC_Os08g24990, LOC_Os08g04490, LOC_Os08g03220, LOC_Os06g16950, LOC_Os12g33920, LOC_Os05g28570, LOC_Os04g30760, LOC_Os12g11840,
LOC_Os04g49800, LOC_Os04g45690, LOC_Os07g23070, LOC_Os08g08770, LOC_Os02g06300, LOC_Os12g31200, LOC_Os06g25470, LOC_Os10g26060, LOC_Os05g22850, LOC_Os04g29640, LOC_Os08g15300, LOC_Os10g10810, LOC_Os03g48030, LOC_Os10g10830, LOC_Os01g27440, LOC_Os02g50845, LOC_Os11g38450, LOC_Os01g07376, LOC_Os08g40770, LOC_Os05g31040, LOC_Os02g38120, LOC_Os07g47100, LOC_Os04g03930, LOC_Os11g12100, LOC_Os05g24960,
LOC_Os02g33840, LOC_Os04g52550, LOC_Os04g53280, LOC_Os01g40150, LOC_Os09g08650, LOC_Os11g17970, LOC_Os10g21620, LOC_Os02g33890, LOC_Os02g17500, LOC_Os07g35180, LOC_Os04g21400, LOC_Os11g28550, LOC_Os09g01530, LOC_Os12g14460, LOC_Os09g16980, LOC_Os12g05480, LOC_Os02g22520, LOC_Os04g01210, LOC_Os05g26740, LOC_Os03g01960, LOC_Os12g12290, LOC_Os03g25180, LOC_Os11g21950, LOC_Os01g55690, LOC_Os02g34370,
LOC_Os01g38244, LOC_Os11g28730, LOC_Os07g05420, LOC_Os10g37280, LOC_Os10g29980, LOC_Os05g17820, LOC_Os06g50659, LOC_Os01g45210, LOC_Os04g53290, LOC_Os01g31730, LOC_Os07g13660, LOC_Os04g41960, LOC_Os11g04954, LOC_Os06g50789, LOC_Os05g26890, LOC_Os02g27370, LOC_Os10g19130, LOC_Os04g49790, LOC_Os12g37340, LOC_Os05g42444, LOC_Os11g07710, LOC_Os04g06390, LOC_Os07g24290, LOC_Os04g05020, LOC_Os01g26970,
LOC_Os08g08700, LOC_Os04g51009, LOC_Os12g09860, LOC_Os03g42930, LOC_Os11g34090, LOC_Os10g33954, LOC_Os01g14340, LOC_Os05g13550, LOC_Os12g39780, LOC_Os07g45130, LOC_Os02g15010, LOC_Os02g31180, LOC_Os02g40370, LOC_Os12g17740, LOC_Os12g33320, LOC_Os07g33470, LOC_Os04g16876, LOC_Os04g16832, LOC_Os08g28550, LOC_Os12g01730, LOC_Os02g42290, LOC_Os02g34320, LOC_Os05g04330, LOC_Os12g22810, LOC_Os03g52530,
LOC_Os11g42860, LOC_Os12g11020, LOC_Os07g27720, LOC_Os11g28710, LOC_Os11g47840, LOC_Os10g19898, LOC_Os09g32930, LOC_Os07g44540, LOC_Os07g04620, LOC_Os10g11910, LOC_Os11g28850, LOC_Os09g37780, LOC_Os07g06760, LOC_Os03g50050, LOC_Os11g43090, LOC_Os03g35690, LOC_Os09g14990, LOC_Os03g56572, LOC_Os09g20640, LOC_Os08g43560, LOC_Os08g04480, LOC_Os02g04970, LOC_Os06g20280, LOC_Os08g10160, LOC_Os03g26390,
LOC_Os06g07140, LOC_Os09g15830, LOC_Os05g15350, LOC_Os02g19700, LOC_Os12g29190, LOC_Os02g02260, LOC_Os08g43490, LOC_Os04g42100, LOC_Os04g07010, LOC_Os07g28290, LOC_Os07g45020, LOC_Os02g53020, LOC_Os02g01570, LOC_Os10g34150, LOC_Os07g15000, LOC_Os08g23210, LOC_Os08g17040, LOC_Os05g05890, LOC_Os02g10010, LOC_Os01g58038, LOC_Os12g16460, LOC_Os05g32050, LOC_Os02g51810, LOC_Os07g45650, LOC_Os04g10200,
LOC_Os06g14120, LOC_Os02g41490, LOC_Os06g31600, LOC_Os02g06320, LOC_Os06g23180, LOC_Os06g12380, LOC_Os12g35150, LOC_Os09g01570

Regulon: LOC_Os08g40030 targets
